chlorogenic acid biosynthesis II

Organism: Vitis vinifera
Source: GrapeCyc enzyme list, placed on PMN pathways by enzyme name (computationally predicted pathway/genome database)

Reactions in order:
1. L-quinate + (E)-4-coumaroyl-CoA => trans-5-O-(4-coumaroyl)-D-quinate + coenzyme A (EC 2.3.1.133; RXN-2601)
   no enzyme is linked to this step in the database
2. H+ + trans-5-O-(4-coumaroyl)-D-quinate + dioxygen + NADPH => chlorogenate + H2O + NADP+ (EC 1.14.13.36; 1.14.13.36-RXN)
   enzyme: trans-5-O-(4-coumaroyl)-D-quinate,NADPH:oxygen oxidoreductase (3-hydroxylating), encoded by Vitvi18g01579
3. shikimate + (E)-4-coumaroyl-CoA => 4-coumaroylshikimate + coenzyme A (EC 2.3.1.133; 2.3.1.133-RXN)
   enzyme: shikimate O-hydroxycinnamoyltransferase, encoded by Vitvi12g04153, Vitvi07g04707, Vitvi07g04710, Vitvi08g01337, Vitvi18g02676, Vitvi18g04180, Vitvi09g01229, Vitvi11g00720, Vitvi14g00445, Vitvi16g01078, Vitvi16g01082, Vitvi07g01711, Vitvi07g01713, Vitvi07g01714
4. 4-coumaroylshikimate + NADPH + dioxygen + H+ => 5-O-caffeoylshikimate + NADP+ + H2O (EC 1.14.13.36; RXN-2581)
   enzyme: p-coumaroyl ester 3'-hydroxylase, encoded by Vitvi18g01579

Genes (15): Vitvi18g01579, Vitvi12g04153, Vitvi07g04707, Vitvi07g04710, Vitvi08g01337, Vitvi18g02676, Vitvi18g04180, Vitvi09g01229, Vitvi11g00720, Vitvi14g00445, Vitvi16g01078, Vitvi16g01082, Vitvi07g01711, Vitvi07g01713, Vitvi07g01714

Identifier: PWY-6040
Pathway class: Cinnamate Biosynthesis
Evidence in the reference record: computational

Summary (from the reference record of this pathway):
Chlorogenic acid 5-O-caffeoyl-D-quinic acid of the most widespread hydroxycinnamic acid derivatives in the plant kingdom. Their physiological roles include defense, disease resistance and role in growth regulation [PMID 2821918]. The reaction is strictly dependent on molecular oxygen and on NADPH as reducing cofactor. only one enzyme species which is responsible for the hydroxylation of the 5-O-(4-coumaric) esters of both D-quinate and shikimate. The activity of this enzyme is greatly increased by in vivo irradiation of the cells with blue/uv light. Biosynthesis of the predominant caffeic acid conjugates in carrot Daucus carota cells occurs via the corresponding 4-coumaric acid esters. Thus, in this system, 5-O-(4-coumaroyl)-D-quinate can be seen as the final intermediate in the chlorogenic acid pathway.
